Pyruvate metabolism in Marinobacter daqiaonensis CGMCC 1 9167
Subsystem of EMBL GEMs Marinobacter daqiaonensis CGMCC 1 9167, a genome-scale metabolic model of Marinobacter daqiaonensis CGMCC 1 9167. It holds 11 reactions and 15 genes.
The model file names no subsystems; reactions are grouped by the subsystem or pathway that their identifiers have in BiGG, VMH, KEGG or MetaCyc, so a group may be only a fragment of its pathway.

1. Acetate kinase (ACKr), EC 2.7.2.15
   Acetate + ATP <=> Acetyl phosphate + ADP  (cytosol)
   Genes: WP_092008492.1

2. Phosphotransacetylase (PTAr), EC 2.3.1.8
   Acetyl-CoA + Phosphate <=> Acetyl phosphate + CoA  (cytosol)
   Genes: WP_092008491.1

3. Acetyl-CoA synthetase (ACS), EC 6.2.1.1
   Acetate + ATP + CoA => Acetyl-CoA + AMP + Diphosphate  (cytosol)
   Genes: WP_092011324.1 or WP_092012406.1 or WP_092014283.1

4. Aldose reductase (acetol) (ALR3)
   Acetol + H+ + NADPH => (S)-Propane-1,2-diol + NADP+  (cytosol)

5. (S)-Malate:(acceptor) oxidoreductase (DMALRED), EC 1.1.5.4
   FAD + L-Malate => FADH2 + Oxaloacetate  (cytosol)
   Genes: WP_092010682.1

6. Oxaloacetate decarboxylase (OAADC), EC 4.1.1.3
   H+ + Oxaloacetate => CO2 + Pyruvate  (cytosol)
   Genes: WP_092009101.1 or WP_092010175.1

7. D-lactate dehydrogenase (LDH_D), EC 1.1.1.28
   D-Lactate + NAD+ <=> H+ + NADH + Pyruvate  (cytosol)
   Genes: WP_092013180.1

8. Pyruvate decarboxylase (PYRDC), EC 4.1.1.1
   H+ + Pyruvate => Acetaldehyde + CO2  (cytosol)
   Genes: WP_092011828.1

9. Alcohol dehydrogenase  reverse rxn  acetaldehyde   ethanol (ALCD2ir), EC 1.1.1.71
   Acetaldehyde + H+ + NADH => Ethanol + NAD+  (cytosol)
   Genes: WP_092008388.1 or WP_092014503.1

10. Alcohol dehydrogenase (ethanol) (ALCD2x), EC 1.1.1.71
   Ethanol + NAD+ <=> Acetaldehyde + H+ + NADH  (cytosol)
   Genes: WP_092008388.1 or WP_092010676.1 or WP_092010697.1 or WP_092014503.1 or WP_092015117.1

11. D-Lactaldehyde NAD+ oxidoreductase (glutathione-formylating) (LALDO)
   Reduced glutathione + D-Lactaldehyde + NAD+ <=> H+ + (R)-S-Lactoylglutathione + NADH  (cytosol)
   Genes: WP_092010676.1 or WP_092015117.1

Genes: WP_092008492.1, WP_092011324.1, WP_092012406.1, WP_092014283.1, WP_092008388.1, WP_092014503.1, WP_092010676.1, WP_092010697.1, WP_092015117.1, WP_092010682.1, WP_092013180.1, WP_092009101.1, WP_092010175.1, WP_092008491.1, WP_092011828.1